Pathway: One carbon pool by folate - Streptomyces ficellus
KEGG pathway sfic00670
Organism: Streptomyces ficellus (Prokaryotes > Bacteria > Actinomycetota > Streptomyces)
Genes are placed on KEGG's reference pathway by orthology. The organism may not use every step.
Class: Metabolism > Metabolism of cofactors and vitamins

Betaine biosynthesis, choline => betaine (module M00555, complete in this genome)
(1) Choline => Betaine aldehyde. Choline + Oxygen <=> Betaine aldehyde + Hydrogen peroxide (R01022, EC 1.1.3.17). Catalysed by choline oxidase: EIZ62_31670.
(2) Betaine aldehyde => Betaine. Betaine aldehyde + NAD+ + H2O <=> Betaine + NADH + 2 H+ (R02565, EC 1.2.1.8). Catalysed by betaine-aldehyde dehydrogenase: EIZ62_01615, EIZ62_08165, EIZ62_08215, EIZ62_12415, EIZ62_31680. Alternatively: Betaine aldehyde + NADP+ + H2O <=> Betaine + NADPH + 2 H+ (R02566, EC 1.2.1.8). Catalysed by betaine-aldehyde dehydrogenase: EIZ62_01615, EIZ62_08165, EIZ62_08215, EIZ62_12415, EIZ62_31680. Alternatively: Betaine aldehyde + Oxygen + H2O <=> Betaine + Hydrogen peroxide (R08211, EC 1.1.3.17). Catalysed by choline oxidase: EIZ62_31670.

Cysteine biosynthesis, homocysteine + serine => cysteine (module M00338, complete in this genome)
(1) L-Serine + L-Homocysteine => L-Cystathionine. L-Serine + L-Homocysteine <=> L-Cystathionine + H2O (R01290, EC 4.2.1.22). Catalysed by cystathionine beta-synthase: EIZ62_19925.
(2) L-Cystathionine => L-Cysteine. L-Cystathionine + H2O <=> L-Cysteine + Ammonia + 2-Oxobutanoate (R01001, EC 4.4.1.1). Catalysed by cystathionine gamma-lyase: EIZ62_16445.

Methionine degradation (module M00035, partly present)
(1) L-Methionine => S-Adenosyl-L-methionine. Orthophosphate + Diphosphate + S-Adenosyl-L-methionine <=> ATP + L-Methionine + H2O (R00177, EC 2.5.1.6). Catalysed by S-adenosylmethionine synthetase: EIZ62_03985, EIZ62_27860.
(2) S-Adenosyl-L-methionine => S-Adenosyl-L-homocysteine. Reaction R04858. No gene is listed for this step.
(3) S-Adenosyl-L-homocysteine => L-Homocysteine. S-Adenosyl-L-homocysteine + H2O <=> Adenosine + L-Homocysteine (R00192, EC 3.13.2.1). Catalysed by adenosylhomocysteinase: EIZ62_03990, EIZ62_20270, EIZ62_20765.
(4) L-Serine + L-Homocysteine => L-Cystathionine. Reaction R01290 (EIZ62_19925), as in step 1 of module M00338.

C1-unit interconversion, prokaryotes (module M00140, partly present)
(1) Tetrahydrofolate <=> 5,10-Methylenetetrahydrofolate. 5,10-Methylenetetrahydrofolate + Glycine + H2O <=> Tetrahydrofolate + L-Serine (R00945, EC 2.1.2.1). Catalysed by glycine hydroxymethyltransferase: EIZ62_09155, EIZ62_09805, EIZ62_12345.
(2) 5,10-Methylenetetrahydrofolate <=> 5,10-Methenyltetrahydrofolate. 5,10-Methylenetetrahydrofolate + NADP+ <=> 5,10-Methenyltetrahydrofolate + NADPH (R01220, EC 1.5.1.5). Catalysed by methylenetetrahydrofolate dehydrogenase (NADP+) / methenyltetrahydrofolate cyclohydrolase: EIZ62_00985, EIZ62_12455.
(3) 5,10-Methenyltetrahydrofolate <=> 10-Formyltetrahydrofolate. 5,10-Methenyltetrahydrofolate + H2O <=> 10-Formyltetrahydrofolate + H+ (R01655, EC 3.5.4.9). Catalysed by methylenetetrahydrofolate dehydrogenase (NADP+) / methenyltetrahydrofolate cyclohydrolase: EIZ62_00985, EIZ62_12455.
(4) 10-Formyltetrahydrofolate <=> Tetrahydrofolate. Reaction R00943. No gene is listed for this step.

Further reactions
* 5-Methyltetrahydrofolate <=> Tetrahydrofolate. 5-Methyltetrahydrofolate + L-Homocysteine <=> Tetrahydrofolate + L-Methionine (R00946, EC 2.1.1.13). Catalysed by 5-methyltetrahydrofolate--homocysteine methyltransferase: metH (EIZ62_03975), metH (EIZ62_26960).
* Tetrahydrofolate <=> 5,10-Methylenetetrahydrofolate. [Protein]-S8-aminomethyldihydrolipoyllysine + Tetrahydrofolate <=> Dihydrolipoylprotein + 5,10-Methylenetetrahydrofolate + Ammonia (R04125, EC 2.1.2.10). Catalysed by glycine cleavage system T protein (aminomethyltransferase): gcvT (EIZ62_09145).
* 5,10-Methylenetetrahydrofolate <=> Tetrahydrofolate. 5,10-Methylenetetrahydrofolate + dUMP + NADPH + H+ <=> Tetrahydrofolate + dTMP + NADP+ (R06613, EC 2.1.1.148). Catalysed by thymidylate synthase (FAD): EIZ62_07835.
* 5,10-Methylenetetrahydrofolate => 5-Methyltetrahydrofolate. 5-Methyltetrahydrofolate + NAD+ <=> 5,10-Methylenetetrahydrofolate + NADH + H+ (R07168, EC 1.5.1.54). Catalysed by methylenetetrahydrofolate reductase (NADH): metF (EIZ62_03970), metF (EIZ62_24600).
* 5,10-Methenyltetrahydrofolate => Folinic acid. Folinic acid <=> 5,10-Methenyltetrahydrofolate + H2O (R02300, EC 2.1.2.10). Catalysed by glycine cleavage system T protein (aminomethyltransferase): gcvT.
* Folinic acid => 5,10-Methenyltetrahydrofolate. ATP + Folinic acid + H+ <=> ADP + Orthophosphate + 5,10-Methenyltetrahydrofolate (R02301, EC 6.3.3.2). Catalysed by 5-formyltetrahydrofolate cyclo-ligase: EIZ62_19390.
* 5,10-Methenyltetrahydrofolate => Tetrahydrofolate. 5'-Phosphoribosylglycinamide + 5,10-Methenyltetrahydrofolate + H2O <=> 5'-Phosphoribosyl-N-formylglycinamide + Tetrahydrofolate (R04326, EC 2.1.2.2). Catalysed by phosphoribosylglycinamide formyltransferase 1: EIZ62_12470.
* 10-Formyltetrahydrofolate => Tetrahydrofolate. 10-Formyltetrahydrofolate + H2O <=> Formate + Tetrahydrofolate (R00944, EC 3.5.1.10). Catalysed by formyltetrahydrofolate deformylase: purU (EIZ62_18625).
* 10-Formyltetrahydrofolate <=> Tetrahydrofolate. 10-Formyltetrahydrofolate + 5'-Phosphoribosylglycinamide <=> Tetrahydrofolate + 5'-Phosphoribosyl-N-formylglycinamide (R04325, EC 2.1.2.2). Catalysed by phosphoribosylglycinamide formyltransferase 1: EIZ62_12470.
* 10-Formyltetrahydrofolate <=> Tetrahydrofolate. 10-Formyltetrahydrofolate + 1-(5'-Phosphoribosyl)-5-amino-4-imidazolecarboxamide <=> Tetrahydrofolate + 1-(5'-Phosphoribosyl)-5-formamido-4-imidazolecarboxamide (R04560, EC 2.1.2.3). Catalysed by phosphoribosylaminoimidazolecarboxamide formyltransferase / IMP cyclohydrolase: purH (EIZ62_12465).
* L-Homocysteine => L-Methionine. S-Methyl-L-methionine + L-Homocysteine <=> 2 L-Methionine (R11063, EC 2.1.1.10). Catalysed by homocysteine S-methyltransferase: EIZ62_04860.

Other genes on the map
* gcvP (EIZ62_28365): glycine dehydrogenase (aminomethyl-transferring) [K00281; EC 1.4.4.2]
* lpdA (EIZ62_16600): dihydrolipoyl dehydrogenase [K00382; EC 1.8.1.4]
* lpdA (EIZ62_24185): dihydrolipoyl dehydrogenase [K00382; EC 1.8.1.4]
* gcvH (EIZ62_09150): glycine cleavage system protein GcvH [K02437]

Modules complete in this genome
* Cysteine biosynthesis, homocysteine + serine => cysteine (M00338)
* Betaine biosynthesis, choline => betaine (M00555)
* Glycine cleavage system (M00621)
